Mismatch repair - Candidatus Liberibacter africanus
KEGG pathway lau03430
Organism: Candidatus Liberibacter africanus (Prokaryotes > Bacteria > Alphaproteobacteria > Liberibacter)
Projected from a reference pathway through KEGG orthologs, so not all of it need apply to this organism.
Class: Genetic Information Processing > Replication and repair

DNA mismatch repair (MMR) is a highly conserved biological pathway that plays a key role in maintaining genomic stability. MMR corrects DNA mismatches generated during DNA replication, thereby preventing mutations from becoming permanent in dividing cells. MMR also suppresses homologous recombination and was recently shown to play a role in DNA damage signaling. Defects in MMR are associated with genome-wide instability, predisposition to certain types of cancer including HNPCC, resistance to certain chemotherapeutic agents, and abnormalities in meiosis and sterility in mammalian systems. The Escherichia coli MMR pathway has been extensively studied and is well characterized. In E. coli, the mismatch-activated MutS-MutL-ATP complex licenses MutH to incise the nearest unmethylated GATC sequence. UvrD and an exonuclease generate a gap. This gap is filled by pol III and DNA ligase. The GATC sites are then methylated by Dam. Several human MMR proteins have been identified based on their homology to E. coli MMR proteins. These include human homologs of MutS and MutL. Although E. coli MutS and MutL proteins are homodimers, human MutS and MutL homologs are heterodimers. The role of hemimethylated dGATC sites as a signal for strand discrimination is not conserved from E. coli to human. Human MMR is presumed to be nick-directed in vivo, and is thought to discriminate daughter and template strands using a strand-specific nick.

## Genes
- G293_02055: DNA mismatch repair protein [K03555]
- G293_01600: DNA mismatch repair protein [K03572]
- G293_04900: DNA helicase II [K03657; EC 5.6.2.4]
- G293_03135: exonuclease I [K01141; EC 3.1.11.1]
- G293_02500: exodeoxyribonuclease VII large subunit [K03601; EC 3.1.11.6]
- G293_02795: exodeoxyribonuclease VII small subunit [K03602; EC 3.1.11.6]
- G293_04045: single-stranded-DNA-specific exonuclease protein [K07462; EC 3.1.-.-]
- G293_00295: single-strand binding protein (ssb) [K03111]
- dnaE (G293_00775): DNA polymerase III subunit alpha [K02337; EC 2.7.7.7]
- G293_02870: DNA polymerase III subunit beta [K02338; EC 2.7.7.7]
- G293_02360: DNA polymerase III subunits gamma and tau [K02343; EC 2.7.7.7]
- G293_02555: DNA polymerase III subunit delta [K02340; EC 2.7.7.7]
- G293_00490: DNA polymerase III subunit delta' [K02341; EC 2.7.7.7]
- G293_02620: DNA polymerase III subunit epsilon [K02342; EC 2.7.7.7]
- G293_01560: DNA polymerase III subunit chi [K02339; EC 2.7.7.7]
- G293_04485: NAD-dependent DNA ligase LigA [K01972; EC 6.5.1.2]
